Isopentenyl diphosphate biosynthesis via mevalonate pathway in Ligilactobacillus hayakitensis DSM 18933 = JCM 14209

Class: Isoprenoid biosynthesis. Proteins placed by automatic annotation (unreviewed entries).

Other members. Genes: FC40_GL000682 (A0A0R1WLY7), FC40_GL000680 (A0A0R1WM61)
